Pathway: Glycolysis / Gluconeogenesis - Harpia harpyja (harpy eagle)
KEGG pathway hhar00010
Organism: Harpia harpyja (harpy eagle) (Eukaryotes > Animals > Birds > Accipitriformes)
Derived from the reference map by orthology, which does not show that the pathway is active here.
Only part of this genome's gene assignments is listed here.
Class: Metabolism > Carbohydrate metabolism

[Glycolysis (Embden-Meyerhof pathway), glucose => pyruvate (module M00001, complete in this genome)]
1. alpha-D-Glucose => alpha-D-Glucose 6-phosphate. ATP + alpha-D-Glucose <=> ADP + alpha-D-Glucose 6-phosphate (R01786, EC 2.7.1.1, 2.7.1.2). Catalysed by hexokinase: HK3 (128134351), HK1 (128146776); glucokinase: GCK (128149936). Alternatively: alpha-D-Glucose + ADP <=> alpha-D-Glucose 6-phosphate + AMP (R09085, EC 2.7.1.147). Catalysed by ADP-dependent glucokinase: ADPGK (128150615).
2. alpha-D-Glucose 6-phosphate <=> D-Fructose 6-phosphate (R13199, EC 5.3.1.9). Catalysed by glucose-6-phosphate isomerase: GPI (128145923).
3. D-Fructose 6-phosphate => D-Fructose 1,6-bisphosphate. ATP + D-Fructose 6-phosphate <=> ADP + D-Fructose 1,6-bisphosphate (R00756, EC 2.7.1.11). Catalysed by 6-phosphofructokinase 1: PFKL (128149361), PFKP (128150242), PFKM (128151732).
4. D-Fructose 1,6-bisphosphate <=> Glycerone phosphate + D-Glyceraldehyde 3-phosphate (R01068, EC 4.1.2.13). Catalysed by fructose-bisphosphate aldolase, class I: 128136020, ALDOB (128136825), ALDOC (128148901).
5. Glycerone phosphate <=> D-Glyceraldehyde 3-phosphate. D-Glyceraldehyde 3-phosphate <=> Glycerone phosphate (R01015, EC 5.3.1.1). Catalysed by triosephosphate isomerase (TIM): TPI1 (128145218).
6. D-Glyceraldehyde 3-phosphate <=> 3-Phospho-D-glyceroyl phosphate. D-Glyceraldehyde 3-phosphate + Orthophosphate + NAD+ <=> 3-Phospho-D-glyceroyl phosphate + NADH + H+ (R01061, EC 1.2.1.12). Catalysed by glyceraldehyde 3-phosphate dehydrogenase (phosphorylating): GAPDH (128144874).
7. 3-Phospho-D-glyceroyl phosphate <=> 3-Phospho-D-glycerate. ATP + 3-Phospho-D-glycerate <=> ADP + 3-Phospho-D-glyceroyl phosphate (R01512, EC 2.7.2.3). Catalysed by phosphoglycerate kinase: PGK1 (128153829).
8. 3-Phospho-D-glycerate <=> 2-Phospho-D-glycerate. 2-Phospho-D-glycerate <=> 3-Phospho-D-glycerate (R01518, EC 5.4.2.11). Catalysed by 2,3-bisphosphoglycerate-dependent phosphoglycerate mutase: PGAM1 (128147071); bisphosphoglycerate/phosphoglycerate mutase: BPGM (128143482).
9. 2-Phospho-D-glycerate <=> Phosphoenolpyruvate. 2-Phospho-D-glycerate <=> Phosphoenolpyruvate + H2O (R00658, EC 4.2.1.11). Catalysed by enolase 1/2/3: ENO3 (128138311), ENO1 (128144016), ENO2 (128145214); enolase 4: ENO4 (128147473).
10. Phosphoenolpyruvate => Pyruvate. ATP + Pyruvate <=> ADP + Phosphoenolpyruvate (R00200, EC 2.7.1.40). Catalysed by pyruvate kinase: PKM (128150901).

[Gluconeogenesis, oxaloacetate => fructose-6P (module M00003, complete in this genome)]
1. Oxaloacetate => Phosphoenolpyruvate. GTP + Oxaloacetate <=> GDP + Phosphoenolpyruvate + CO2 (R00431, EC 4.1.1.32). Catalysed by phosphoenolpyruvate carboxykinase (GTP): PCK2 (128138270), PCK1 (128141050). Alternatively: ITP + Oxaloacetate <=> IDP + Phosphoenolpyruvate + CO2 (R00726, EC 4.1.1.32). Catalysed by phosphoenolpyruvate carboxykinase (GTP): PCK2, PCK1.
2. Phosphoenolpyruvate <=> 2-Phospho-D-glycerate. Reaction R00658 (ENO3, ENO1, ENO2, ENO4), as in step 9 of module M00001.
3. 2-Phospho-D-glycerate <=> 3-Phospho-D-glycerate. Reaction R01518 (PGAM1, BPGM), as in step 8 of module M00001.
4. 3-Phospho-D-glycerate <=> 3-Phospho-D-glyceroyl phosphate. Reaction R01512 (PGK1), as in step 7 of module M00001.
5. 3-Phospho-D-glyceroyl phosphate <=> D-Glyceraldehyde 3-phosphate. Reaction R01061 (GAPDH), as in step 6 of module M00001.
6. D-Glyceraldehyde 3-phosphate <=> Glycerone phosphate. Reaction R01015 (TPI1), as in step 5 of module M00001.
7. Glycerone phosphate + D-Glyceraldehyde 3-phosphate <=> D-Fructose 1,6-bisphosphate. Reaction R01068 (128136020, ALDOB, ALDOC), as in step 4 of module M00001.
8. D-Fructose 1,6-bisphosphate => D-Fructose 6-phosphate. Reaction R00762.

[Pyruvate oxidation, pyruvate => acetyl-CoA (module M00307, complete in this genome)]
1. Pyruvate + Thiamin diphosphate => 2-(alpha-Hydroxyethyl)thiamine diphosphate. Pyruvate + Thiamin diphosphate <=> 2-(alpha-Hydroxyethyl)thiamine diphosphate + CO2 (R00014, EC 1.2.4.1). Catalysed by pyruvate dehydrogenase E1 component subunit alpha: PDHA1 (128144871); pyruvate dehydrogenase E1 component subunit beta: PDHB (128136421).
2. 2-(alpha-Hydroxyethyl)thiamine diphosphate + Enzyme N6-(lipoyl)lysine <=> [Dihydrolipoyllysine-residue acetyltransferase] S-acetyldihydrolipoyllysine + Thiamin diphosphate (R03270, EC 1.2.4.1). Catalysed by pyruvate dehydrogenase E1 component subunit alpha: PDHA1; pyruvate dehydrogenase E1 component subunit beta: PDHB.
3. [Dihydrolipoyllysine-residue acetyltransferase] S-acetyldihydrolipoyllysine <=> Acetyl-CoA + Enzyme N6-(dihydrolipoyl)lysine. Acetyl-CoA + Enzyme N6-(dihydrolipoyl)lysine <=> CoA + [Dihydrolipoyllysine-residue acetyltransferase] S-acetyldihydrolipoyllysine (R02569, EC 2.3.1.12). Catalysed by pyruvate dehydrogenase E2 component (dihydrolipoyllysine-residue acetyltransferase): DLAT (128141612).
  Alternative to steps 1-3: Pyruvate => Acetyl-CoA. Pyruvate + CoA + NAD+ <=> Acetyl-CoA + CO2 + NADH + H+ (R00209, EC 1.2.1.104). Catalysed by pyruvate dehydrogenase E1 component subunit alpha: PDHA1; pyruvate dehydrogenase E1 component subunit beta: PDHB; dihydrolipoyl dehydrogenase: DLD (128142711); pyruvate dehydrogenase E2 component (dihydrolipoyllysine-residue acetyltransferase): DLAT.
4. Enzyme N6-(dihydrolipoyl)lysine <=> Enzyme N6-(lipoyl)lysine. Enzyme N6-(dihydrolipoyl)lysine + NAD+ <=> Enzyme N6-(lipoyl)lysine + NADH + H+ (R07618, EC 1.8.1.4). Catalysed by dihydrolipoyl dehydrogenase: DLD.

[Further reactions]
  alpha-D-Glucose <=> beta-D-Glucose (R01602, EC 5.1.3.3). Catalysed by aldose 1-epimerase: GALM (128139128).
  beta-D-Glucose => beta-D-Glucose 6-phosphate. ATP + beta-D-Glucose <=> ADP + beta-D-Glucose 6-phosphate (R01600, EC 2.7.1.1, 2.7.1.2). Catalysed by hexokinase: HK3, HK1; glucokinase: GCK.
  beta-D-Glucose <=> beta-D-Glucose 6-phosphate. beta-D-Glucose + ADP <=> beta-D-Glucose 6-phosphate + AMP (R09086, EC 2.7.1.147). Catalysed by ADP-dependent glucokinase: ADPGK.
  alpha-D-Glucose 6-phosphate => alpha-D-Glucose. alpha-D-Glucose 6-phosphate + H2O <=> alpha-D-Glucose + Orthophosphate (R01788, EC 3.1.3.9). Catalysed by glucose-6-phosphatase: G6PC3 (128140844), G6PC1 (128141033), G6PC2 (128144529).
  alpha-D-Glucose 6-phosphate <=> beta-D-Glucose 6-phosphate (R02739, EC 5.3.1.9). Catalysed by glucose-6-phosphate isomerase: GPI.
  alpha-D-Glucose 6-phosphate <=> beta-D-Fructose 6-phosphate (R02740, EC 5.3.1.9). Catalysed by glucose-6-phosphate isomerase: GPI.
  3-Phospho-D-glyceroyl phosphate <=> 2,3-Bisphospho-D-glycerate (R01662, EC 5.4.2.4). Catalysed by bisphosphoglycerate/phosphoglycerate mutase: BPGM.
  2,3-Bisphospho-D-glycerate <=> 3-Phospho-D-glycerate. 2,3-Bisphospho-D-glycerate + Protein histidine <=> 3-Phospho-D-glycerate + Protein N(tau)-phospho-L-histidine (R01516, EC 5.4.2.11). Catalysed by bisphosphoglycerate/phosphoglycerate mutase: BPGM.
  2,3-Bisphospho-D-glycerate => 2-Phospho-D-glycerate. 2,3-Bisphospho-D-glycerate + H2O <=> 2-Phospho-D-glycerate + Orthophosphate (R09532, EC 3.1.3.80). Catalysed by multiple inositol-polyphosphate phosphatase / 2,3-bisphosphoglycerate 3-phosphatase: MINPP1 (128147140).
  Acetate => Acetyl-CoA. ATP + Acetate + CoA <=> AMP + Diphosphate + Acetyl-CoA (R00235, EC 6.2.1.1). Catalysed by acetyl-CoA synthetase: 128139790, ACSS2 (128143045), ACSS1 (128150511).
  Acetaldehyde <=> Acetate. Acetaldehyde + NAD+ + H2O <=> Acetate + NADH + H+ (R00710, EC 1.2.1.3). Catalysed by aldehyde dehydrogenase (NAD+): ALDH2 (128145433), 128148729, 128149155; aldehyde dehydrogenase family 9 member A1: ALDH9A1 (128147711); aldehyde dehydrogenase family 7 member A1: ALDH7A1 (128136378).
  (S)-Lactate <=> Pyruvate. (S)-Lactate + NAD+ <=> Pyruvate + NADH + H+ (R00703, EC 1.1.1.27). Catalysed by L-lactate dehydrogenase: LDHB (128142626), 128152351.
  Ethanol <=> Acetaldehyde. Ethanol + NADP+ <=> Acetaldehyde + NADPH + H+ (R00746, EC 1.1.1.2). Catalysed by alcohol dehydrogenase (NADP+): AKR1A1 (128147679).
  Ethanol <=> Acetaldehyde. Ethanol + NAD+ <=> Acetaldehyde + NADH + H+ (R00754, EC 1.1.1.1). Catalysed by S-(hydroxymethyl)glutathione dehydrogenase / alcohol dehydrogenase: 128136396; alcohol dehydrogenase 1/7: 128136373, 128136416.
  D-Glucose 1-phosphate <=> alpha-D-Glucose 6-phosphate (R00959, EC 5.4.2.2). Catalysed by phosphoglucomutase: PGM1 (128147663); phosphoglucomutase / phosphopentomutase: PGM2 (128138785).

[Modules complete in this genome]
  Glycolysis, core module involving three-carbon compounds (M00002)
  Gluconeogenesis, oxaloacetate => fructose-6P (M00003)
  Glycolysis (Embden-Meyerhof pathway), glucose => pyruvate (M00001)
  Pyruvate oxidation, pyruvate => acetyl-CoA (M00307)
